Tetrahydrofolate interconversion in Thermaerobacter marianensis DSM 12885

Class: One-carbon metabolism. Proteins placed by automatic annotation (unreviewed entries).

Member: glycine hydroxymethyltransferase (EC 2.1.2.1). Genes: glyA (Tmar_0757, E6SIG6)
  (6R)-5,10-methylene-5,6,7,8-tetrahydrofolate + glycine + H2O = (6S)-5,6,7,8-tetrahydrofolate + L-serine [RHEA:15481]
Member: methylenetetrahydrofolate reductase (NADH) (EC 1.5.1.54); methylenetetrahydrofolate reductase [NAD(P)H] (EC 1.5.1.20). Genes: Tmar_1626 (E6SH71)
  (6S)-5-methyl-5,6,7,8-tetrahydrofolate + NAD(+) = (6R)-5,10-methylene-5,6,7,8-tetrahydrofolate + NADH + H(+) [RHEA:19821]
Member: methenyltetrahydrofolate cyclohydrolase (EC 3.5.4.9); methylenetetrahydrofolate dehydrogenase (NADP(+)) (EC 1.5.1.5). Genes: folD (Tmar_1172, E6SKS7)
  (6R)-5,10-methenyltetrahydrofolate + H2O = (6R)-10-formyltetrahydrofolate + H(+) [RHEA:23700]
  (6R)-5,10-methylene-5,6,7,8-tetrahydrofolate + NADP(+) = (6R)-5,10-methenyltetrahydrofolate + NADPH [RHEA:22812]
